Agmatine biosynthesis in Vibrio xiamenensis

Class: Amine and polyamine biosynthesis. Proteins placed by automatic annotation (unreviewed entries).

Sub-pathway: agmatine from L-arginine
Step 1 of 1: arginine decarboxylase (EC 4.1.1.19). Genes: speA (SAMN04488136_11181, A0A1G8ARP2)
  L-arginine + H(+) = agmatine + CO2 [RHEA:17641]
